Lipopolysaccharide biosynthesis in Hymenobacter rubripertinctus

Class: Bacterial outer membrane biogenesis. Proteins placed by automatic annotation (unreviewed entries).

Member: 3-deoxy-8-phosphooctulonate synthase (EC 2.5.1.55). Genes: D0T11_05755 (A0A418R3Y2)
  D-arabinose 5-phosphate + phosphoenolpyruvate + H2O = 3-deoxy-alpha-D-manno-2-octulosonate-8-phosphate + phosphate [RHEA:14053]
